Biotin biosynthesis in Nitrospirillum viridazoti CBAmc

Class: Cofactor biosynthesis. Proteins placed by automatic annotation (unreviewed entries).

Sub-pathway: 7,8-diaminononanoate from 8-amino-7-oxononanoate (SAM route)
Step 1 of 1: adenosylmethionine--8-amino-7-oxononanoate transaminase (EC 2.6.1.62). Genes: bioA (Y958_09885, A0A248JR66)
  (8S)-8-amino-7-oxononanoate + S-adenosyl-L-methionine = S-adenosyl-4-methylsulfanyl-2-oxobutanoate + (7R,8S)-7,8-diammoniononanoate [RHEA:16861]

Sub-pathway: biotin from 7,8-diaminononanoate
Step 1 of 2: dethiobiotin synthase (EC 6.3.3.3). Genes: bioD (Y958_09900, A0A248JRI7)
  (7R,8S)-7,8-diammoniononanoate + CO2 + ATP = (4R,5S)-dethiobiotin + ADP + phosphate + 3 H(+) [RHEA:15805]
Step 2 of 2: biotin synthase (EC 2.8.1.6). Genes: bioB (Y958_09890, A0A248JTK0)
  (4R,5S)-dethiobiotin + (sulfur carrier)-SH + 2 reduced [2Fe-2S]-[ferredoxin] + 2 S-adenosyl-L-methionine = (sulfur carrier)-H + biotin + 2 5'-deoxyadenosine + 2 L-methionine + 2 oxidized [2Fe-2S]-[ferredoxin] [RHEA:22060]
